A KEGG organism pathway
Organism: Egretta garzetta (little egret) (Eukaryotes > Animals > Birds > other Neoaves)
Derived from the reference map by orthology, which does not show that the pathway is active here.
Only part of this genome's gene assignments is listed here.

Reaction sequence 1:
Step 1: 1-Phosphatidyl-D-myo-inositol => (GlcNAc)1 (Ino-P)1. UDP-N-acetyl-D-glucosamine + 1-Phosphatidyl-D-myo-inositol <=> UDP + G00143 (R05916, EC 2.4.1.198). Catalysed by phosphatidylinositol N-acetylglucosaminyltransferase subunit A: PIGA (104127306); phosphatidylinositol N-acetylglucosaminyltransferase subunit H: PIGH (104122069); phosphatidylinositol N-acetylglucosaminyltransferase subunit C: PIGC (104132110); phosphatidylinositol N-acetylglucosaminyltransferase subunit Q: PIGQ (104127239); phosphatidylinositol N-acetylglucosaminyltransferase subunit P: PIGP (104128245); dolichol phosphate-mannose biosynthesis regulatory protein: DPM2 (104122380); phosphatidylinositol N-acetylglucosaminyltransferase subunit Y: PIGY (104122671).
Step 2: (GlcNAc)1 (Ino-P)1 => (GlcN)1 (Ino-P)1. G00143 + H2O <=> G00144 + Acetate (R05917, EC 3.5.1.89). Catalysed by N-acetylglucosaminylphosphatidylinositol deacetylase: PIGL (104121860).
Step 3: (GlcN)1 (Ino-P)1 => (GlcN)1 (Ino(acyl)-P)1. G00144 + Palmitoyl-CoA <=> G00145 + CoA (R05918, EC 2.3.-.-). Catalysed by glucosaminylphosphatidylinositol acyltransferase: PIGW (104121874).
Step 4: (GlcN)1 (Ino(acyl)-P)1 => (GlcN)1 (Ino(acyl)-P)1 (Man)1. Dolichyl phosphate D-mannose + G00145 <=> Dolichyl phosphate + G00146 (R05919, EC 2.4.1.-). Catalysed by GPI mannosyltransferase 1 subunit M: PIGM (104131544); GPI mannosyltransferase 1 subunit X: PIGX (104131321).
Step 5: (GlcN)1 (Ino(acyl)-P)1 (Man)1 <=> (GlcN)1 (Ino(acyl)-P)1 (Man)2. G00146 + Dolichyl phosphate D-mannose <=> G13128 + Dolichyl phosphate (R12350, EC 2.4.1.-). Catalysed by GPI mannosyltransferase 2: PIGV (104134884).
Step 6: (GlcN)1 (Ino(acyl)-P)1 (Man)2 <=> (GlcN)1 (Ino(acyl)-P)1 (Man)2 (EtN)1 (P)1. G13128 + Phosphatidylethanolamine <=> G00148 + 1,2-Diacyl-sn-glycerol (R12351, EC 2.7.-.-). Catalysed by GPI ethanolamine phosphate transferase 1: PIGN (104123464).
Step 7: (GlcN)1 (Ino(acyl)-P)1 (Man)2 (EtN)1 (P)1 => (GlcN)1 (Ino(acyl)-P)1 (Man)3 (EtN)1 (P)1. Dolichyl phosphate D-mannose + G00148 <=> Dolichyl phosphate + G00149 (R05922, EC 2.4.1.-). Catalysed by GPI mannosyltransferase 3: PIGB (104130780).
Step 8: (GlcN)1 (Ino(acyl)-P)1 (Man)3 (EtN)1 (P)1 => (GlcN)1 (Ino(acyl)-P)1 (Man)3 (EtN)2 (P)2. Phosphatidylethanolamine + G00149 <=> 1,2-Diacyl-sn-glycerol + G13044 (R08107, EC 2.7.-.-). Catalysed by GPI ethanolamine phosphate transferase 2/3 subunit F: PIGF (104123424); GPI ethanolamine phosphate transferase 3 subunit O: PIGO (104133885).
Step 9: (GlcN)1 (Ino(acyl)-P)1 (Man)3 (EtN)2 (P)2 => (GlcN)1 (Ino(acyl)-P)1 (Man)3 (EtN)3 (P)3. Phosphatidylethanolamine + G13044 <=> 1,2-Diacyl-sn-glycerol + G13152 (R12702, EC 2.7.-.-). Catalysed by GPI ethanolamine phosphate transferase 2/3 subunit F: PIGF; ethanolamine phosphate transferase 2 subunit G: PIGG (104124488).

Reaction sequence 2:
Step 1: C22970 => C22971. C22970 + H2O <=> C22971 + Hexadecanoic acid (R13398, EC 3.-.-.-). Catalysed by GPI inositol-deacylase: PGAP1 (104130486).
Step 2: C22971 => C22963. C22971 + H2O <=> C22963 + Ethanolamine phosphate (R13399, EC 3.1.-.-). Catalysed by ethanolamine phosphate phosphodiesterase: MPPE1 (104132885).
Step 3: C22963 => C22964. C22963 + H2O <=> C22964 + Unsaturated fatty acid (R13394, EC 3.1.1.-). Catalysed by post-GPI attachment to proteins factor 3: PGAP3 (104129608).
Step 4: C22964 => C22965. C22964 + Stearoyl-CoA <=> C22965 + CoA (R13396, EC 2.3.1.-). Catalysed by post-GPI attachment to proteins factor 2: PGAP2 (104132904).

Further reactions:
- (GlcN)1 (Ino-P)1 => 6-(alpha-D-glucosaminyl)-1D-myo-inositol. G00144 + H2O <=> 6-(alpha-D-glucosaminyl)-1D-myo-inositol + Phosphatidate (R06623, EC 3.1.4.50). Catalysed by glycosylphosphatidylinositol phospholipase D: GPLD1 (104125477).
- Dolichyl phosphate D-mannose + (GlcN)1 (Ino(acyl)-P)1 (Man)3 (EtN)1 (P)1 => (GlcN)1 (Ino(acyl)-P)1 (Man)4 (EtN)1 (P)1. Dolichyl phosphate D-mannose + G00149 <=> Dolichyl phosphate + G00140 (R07129, EC 2.4.1.-). Catalysed by GPI mannosyltransferase 4: PIGZ (104127083).
- (GlcN)1 (Ino(acyl)-P)1 (Man)4 (EtN)1 (P)1 + Phosphatidylethanolamine => (GlcN)1 (Ino(acyl)-P)1 (Man)4 (EtN)2 (P)2. Phosphatidylethanolamine + G00140 <=> 1,2-Diacyl-sn-glycerol + G00141 (R05923, EC 2.7.-.-). Catalysed by GPI ethanolamine phosphate transferase 2/3 subunit F: PIGF; GPI ethanolamine phosphate transferase 3 subunit O: PIGO.
- (GlcN)1 (Ino(acyl)-P)1 (Man)4 (EtN)2 (P)2 + Phosphatidylethanolamine => (GlcN)1 (Ino(acyl)-P)1 (Man)4 (EtN)3 (P)3. Phosphatidylethanolamine + G00141 <=> 1,2-Diacyl-sn-glycerol + G00151 (R05924, EC 2.7.-.-). Catalysed by GPI ethanolamine phosphate transferase 2/3 subunit F: PIGF; ethanolamine phosphate transferase 2 subunit G: PIGG.
- C22972 => Hexadecanoic acid + C22966. C22972 + H2O <=> C22966 + Hexadecanoic acid (R12687, EC 3.-.-.-). Catalysed by GPI inositol-deacylase: PGAP1.
- C22966 => C22967. C22966 + H2O <=> C22967 + Unsaturated fatty acid (R13395, EC 3.1.1.-). Catalysed by post-GPI attachment to proteins factor 3: PGAP3.
- (GlcN)1 (Man)3 (EtN)2 (P)2 (protein)1 (Ino-P)1 => (GalNAc)1 (GlcN)1 (Man)3 (EtN)2 (P)2 (protein)1 (Ino-P)1. UDP-N-acetyl-D-galactosamine + G13046 <=> UDP + G13350 (R13390). Catalysed by post-GPI attachment to proteins factor 4: PGAP4 (104133680).

Other genes on the map:
- PIGK (104125537): GPI-anchor transamidase subunit K [K05290]
- PIGS (104131845): GPI-anchor transamidase subunit S [K05291]
- PIGT (104132177): GPI-anchor transamidase subunit T [K05292]
- PIGU (104125356): GPI-anchor transamidase subunit U [K05293]

The pathway described above: Glycosylphosphatidylinositol (GPI)-anchor biosynthesis - Egretta garzetta (little egret)
KEGG pathway egz00563
Class: Metabolism > Glycan biosynthesis and metabolism

Modules complete in this genome:
- GPI-anchor biosynthesis, core oligosaccharide (M00065)
- GPI-anchor remodeling (M00983)
